Organism: Desulfococcus multivorans DSM 2059. Proteins placed by automatic annotation (unreviewed entries).

Sub-pathway: AMP from ADP
Step 1 of 1: adenylate kinase (EC 2.7.4.3). Genes: adk (dsmv_2183, S7TWF4)
  AMP + ATP = 2 ADP [RHEA:12973]

Pathway: AMP biosynthesis via salvage pathway (purine metabolism) in Desulfococcus multivorans DSM 2059.
